N(7)-methylguanine-tRNA biosynthesis in Shewanella mangrovi

Class: tRNA modification. Proteins placed by automatic annotation (unreviewed entries).

Member: tRNA (guanine(46)-N(7))-methyltransferase (EC 2.1.1.33). Genes: trmB (HR45_02365, A0A094K3H6)
  guanosine(46) in tRNA + S-adenosyl-L-methionine = N(7)-methylguanosine(46) in tRNA + S-adenosyl-L-homocysteine [RHEA:42708]
